# Phytohormone action > abscisic acid > biosynthesis > neoxanthin cleavage protein

Organism: Glycine max
Source: MapMan bin assignment (PLAZA 5.0)

Genes assigned to this bin (3):
- LOC100777166 (9-cis-epoxycarotenoid dioxygenase NCED1, chloroplastic)
- LOC100780284 (probable 9-cis-epoxycarotenoid dioxygenase NCED5, chloroplastic-like)
- NCED2 (9-cis-epoxycarotenoid dioxygenase 2)

Identifier: 11.1.1.4
Parent bin: Phytohormone action > abscisic acid > biosynthesis
